# External stimuli response

Organism: Lolium perenne
Source: MapMan bin assignment (PLAZA 5.0)

External stimuli response > light (50):
- V3.Lp_chr1_0G13784
- V3.Lp_chr1_0G18810
- V3.Lp_chr2_0G10590
- V3.Lp_chr2_0G11926
- V3.Lp_chr2_0G12102
- V3.Lp_chr2_0G13916
- V3.Lp_chr2_0G14222
- V3.Lp_chr2_0G15386
- V3.Lp_chr2_0G16980
- V3.Lp_chr2_0G21976
- V3.Lp_chr3_0G10938
- V3.Lp_chr3_0G1808
- V3.Lp_chr3_0G22396
- V3.Lp_chr3_0G8870
- V3.Lp_chr4_0G16424
- V3.Lp_chr4_0G18978
- V3.Lp_chr4_0G20216
- V3.Lp_chr4_0G21912
- V3.Lp_chr4_0G24074
- V3.Lp_chr4_0G26676
- V3.Lp_chr4_0G26684
- V3.Lp_chr4_0G4326
- V3.Lp_chr4_0G5334
- V3.Lp_chr4_0G6292
- V3.Lp_chr4_0G6594
- V3.Lp_chr4_0G8584
- V3.Lp_chr4_0G9194
- V3.Lp_chr5_0G12090
- V3.Lp_chr5_0G13850
- V3.Lp_chr5_0G14902
- V3.Lp_chr5_0G15944
- V3.Lp_chr5_0G16328
- V3.Lp_chr5_0G1998
- V3.Lp_chr5_0G5936
- V3.Lp_chr5_0G9454
- V3.Lp_chr6_0G10034
- V3.Lp_chr6_0G10364
- V3.Lp_chr6_0G14232
- V3.Lp_chr6_0G17144
- V3.Lp_chr6_0G3102
- V3.Lp_chr6_0G6580
- V3.Lp_chr7_0.1G10082
- V3.Lp_chr7_0.1G10852
- V3.Lp_chr7_0.1G11570
- V3.Lp_chr7_0.1G1164
- V3.Lp_chr7_0.1G2876
- V3.Lp_chr7_0.1G3968
- V3.Lp_chr7_0.1G4922
- V3.Lp_chr7_0.1G8864
- V3.Lp_scaffold_672G36

External stimuli response > symbiont (29):
V3.Lp_chr1_0G15634, V3.Lp_chr1_0G5960, V3.Lp_chr1_0G9114, V3.Lp_chr2_0G10506, V3.Lp_chr2_0G17438, V3.Lp_chr3_0G12042, V3.Lp_chr3_0G14146, V3.Lp_chr3_0G15738, V3.Lp_chr3_0G20536, V3.Lp_chr3_0G21988, V3.Lp_chr3_0G6778, V3.Lp_chr3_0G7078, V3.Lp_chr4_0G10390, V3.Lp_chr4_0G1272, V3.Lp_chr4_0G17816, V3.Lp_chr4_0G22762, V3.Lp_chr4_0G27196, V3.Lp_chr4_0G29476, V3.Lp_chr4_0G9820, V3.Lp_chr5_0G12056, V3.Lp_chr5_0G12546, V3.Lp_chr5_0G16942, V3.Lp_chr5_0G18090, V3.Lp_chr5_0G3206, V3.Lp_chr5_0G9488,
V3.Lp_chr6_0G1408, V3.Lp_chr6_0G4652, V3.Lp_chr6_0G6030, V3.Lp_chr7_0.1G350

External stimuli response > virus (15):
- V3.Lp_chr1_0G10332
- V3.Lp_chr1_0G1894
- V3.Lp_chr1_0G6720
- V3.Lp_chr2_0G12232
- V3.Lp_chr2_0G13566
- V3.Lp_chr2_0G16464
- V3.Lp_chr2_0G480
- V3.Lp_chr3_0G25378
- V3.Lp_chr4_0G16980
- V3.Lp_chr4_0G26800
- V3.Lp_chr6_0G12548
- V3.Lp_chr6_0G13614
- V3.Lp_chr6_0G15384
- V3.Lp_chr6_0G19062
- V3.Lp_chr7_0.1G2644

External stimuli response > multi-stress (1):
V3.Lp_chr1_0G3806

External stimuli response > carbon dioxide (6):
V3.Lp_chr5_0G7606, V3.Lp_chr1_0G19080, V3.Lp_chr5_0G7610, V3.Lp_chr7_0.1G9804, V3.Lp_chr4_0G20836, V3.Lp_chr5_0G7628

External stimuli response > gravity (15):
- V3.Lp_chr1_0G490
- V3.Lp_chr2_0G1604
- V3.Lp_chr2_0G5102
- V3.Lp_chr2_0G5902
- V3.Lp_chr3_0G1156
- V3.Lp_chr3_0G25448
- V3.Lp_chr4_0G17216
- V3.Lp_chr4_0G17850
- V3.Lp_chr4_0G25388
- V3.Lp_chr4_0G25434
- V3.Lp_chr5_0G13588
- V3.Lp_chr6_0G15704
- V3.Lp_chr6_0G16130
- V3.Lp_chr7_0.1G2458
- V3.Lp_scaffold_3070G2

External stimuli response > temperature (23):
V3.Lp_chr3_0G5088, V3.Lp_chr2_0G21234, V3.Lp_chr4_0G5180, V3.Lp_chr2_0G21232, V3.Lp_chr2_0G20542, V3.Lp_chr3_0G17296, V3.Lp_chr3_0G22932, V3.Lp_chr4_0G17584, V3.Lp_chr4_0G3190, V3.Lp_chr4_0G21912, V3.Lp_chr6_0G4648, V3.Lp_chr6_0G5516, V3.Lp_chr2_0G684, V3.Lp_chr5_0G2040, V3.Lp_chr7_0.1G11264, V3.Lp_chr4_0G3770, V3.Lp_chr6_0G17186, V3.Lp_chr7_0.1G3282, V3.Lp_chr4_0G13600, V3.Lp_chr3_0G22926, V3.Lp_chr7_0.1G7190, V3.Lp_chr1_0G17670, V3.Lp_chr3_0G19758

External stimuli response > drought (2):
V3.Lp_chr6_0G2632, V3.Lp_chr6_0G15102

External stimuli response > salinity (9):
- V3.Lp_chr1_0G15042
- V3.Lp_chr3_0G10708
- V3.Lp_chr3_0G12700
- V3.Lp_chr3_0G13868
- V3.Lp_chr3_0G15742
- V3.Lp_chr4_0G7222
- V3.Lp_chr5_0G1524
- V3.Lp_chr7_0.1G11610
- V3.Lp_chr7_0.1G8778

External stimuli response > toxic compounds (21):
- V3.Lp_chr4_0G28352
- V3.Lp_chr4_0G19444
- V3.Lp_chr4_0G19432
- V3.Lp_chr4_0G13530
- V3.Lp_chr3_0G10216
- V3.Lp_chr4_0G19440
- V3.Lp_chr1_0G11656
- V3.Lp_chr1_0G10638
- V3.Lp_chr3_0G10214
- V3.Lp_chr7_0.1G2506
- V3.Lp_chr7_0.1G2498
- V3.Lp_chr1_0G942
- V3.Lp_chr2_0G21334
- V3.Lp_chr6_0G18686
- V3.Lp_chr3_0G26180
- V3.Lp_chr6_0G3606
- V3.Lp_chr4_0G21988
- V3.Lp_chr4_0G19468
- V3.Lp_chr3_0G26182
- V3.Lp_chr2_0G5722
- V3.Lp_chr2_0G2318

External stimuli response > damage (4):
- V3.Lp_chr7_0.1G5314
- V3.Lp_chr2_0G22482
- V3.Lp_chr4_0G18966
- V3.Lp_chr7_0.1G5310

External stimuli response > pathogen (80):
- V3.Lp_chr2_0G21902
- V3.Lp_chr6_0G5012
- V3.Lp_chr5_0G4332
- V3.Lp_chr6_0G9712
- V3.Lp_chr4_0G21654
- V3.Lp_chr2_0G14492
- V3.Lp_chr2_0G14942
- V3.Lp_chr4_0G21660
- V3.Lp_chr4_0G992
- V3.Lp_chr3_0G4804
- V3.Lp_chr3_0G22950
- V3.Lp_chr5_0G14152
- V3.Lp_chr4_0G21632
- V3.Lp_chr7_0.1G6942
- V3.Lp_chr6_0G6064
- V3.Lp_chr5_0G4316
- V3.Lp_chr1_0G14072
- V3.Lp_chr1_0G58
- V3.Lp_chr1_0G892
- V3.Lp_chr4_0G25126
- V3.Lp_chr7_0.1G6940
- V3.Lp_chr4_0G27092
- V3.Lp_chr5_0G15848
- V3.Lp_chr1_0G7456
- V3.Lp_chr4_0G4460
- V3.Lp_chr2_0G14698
- V3.Lp_chr6_0G4114
- V3.Lp_chr6_0G10494
- V3.Lp_chr5_0G15460
- V3.Lp_chr4_0G19010
- V3.Lp_chr5_0G18072
- V3.Lp_chr5_0G4622
- V3.Lp_chr1_0G10224
- V3.Lp_chr2_0G16318
- V3.Lp_chr4_0G2344
- V3.Lp_chr4_0G4458
- V3.Lp_chr4_0G21656
- V3.Lp_chr1_0G11956
- V3.Lp_chr3_0G10844
- V3.Lp_chr4_0G4466
- V3.Lp_chr3_0G8298
- V3.Lp_chr5_0G4338
- V3.Lp_chr6_0G19380
- V3.Lp_chr7_0.1G4168
- V3.Lp_chr2_0G712
- V3.Lp_chr6_0G5224
- V3.Lp_chr5_0G16148
- V3.Lp_chr4_0G27280
- V3.Lp_chr1_0G14512
- V3.Lp_chr3_0G22940
- V3.Lp_chr7_0.1G3986
- V3.Lp_chr4_0G25262
- V3.Lp_chr4_0G17002
- V3.Lp_chr4_0G13240
- V3.Lp_chr3_0G26200
- V3.Lp_chr4_0G14412
- V3.Lp_chr1_0G10528
- V3.Lp_chr4_0G21636
- V3.Lp_chr2_0G1510
- V3.Lp_chr1_0G6536
- V3.Lp_chr4_0G21658
- V3.Lp_chr4_0G27046
- V3.Lp_chr5_0G1060
- V3.Lp_chr3_0G18022
- V3.Lp_chr2_0G23952
- V3.Lp_chr2_0G2646
- V3.Lp_chr2_0G5654
- V3.Lp_chr3_0G26238
- V3.Lp_chr3_0G18552
- V3.Lp_chr4_0G24738
- V3.Lp_chr6_0G7422
- V3.Lp_chr4_0G11462
- V3.Lp_chr5_0G2014
- V3.Lp_chr5_0G12348
- V3.Lp_chr4_0G22180
- V3.Lp_chr4_0G20352
- V3.Lp_chr4_0G2450
- V3.Lp_chr4_0G26966
- V3.Lp_chr3_0G23434
- V3.Lp_chr2_0G23974

Identifier: 26
Child terms with annotated genes: External stimuli response > light (50); External stimuli response > symbiont (29); External stimuli response > virus (15); External stimuli response > multi-stress (1); External stimuli response > carbon dioxide (6); External stimuli response > gravity (15); External stimuli response > temperature (23); External stimuli response > drought (2); External stimuli response > salinity (9); External stimuli response > toxic compounds (21); External stimuli response > damage (4); External stimuli response > pathogen (80)
